A KEGG organism pathway
Organism: Methylomarinovum caldicuralii (Prokaryotes > Bacteria > other Gammaproteobacteria > Methylomarinovum)
Derived from the reference map by orthology, which does not show that the pathway is active here.

## Interactions and regulation (reference wiring, genes placed by orthology)
MIT9_P1173 [cheA] activates MIT9_P0654 [cheY]/MIT9_P1171 [cheY], MIT9_P1174 [cheB] and MIT9_P2509 [cheV] by phosphorylation.
MIT9_P1174 [cheB] activates and inhibits MIT9_P2193 [mcp]/MIT9_P1204 [mcp] and MIT9_P1230 [aer] by demethylation.
MIT9_P1230 [aer] activates the complex of MIT9_P1178 [cheW]/MIT9_P1179 [cheW] + MIT9_P1173 [cheA].
MIT9_P2193 [mcp]/MIT9_P1204 [mcp] activates the complex of MIT9_P1178 [cheW]/MIT9_P1179 [cheW] + MIT9_P1173 [cheA].
MIT9_P0654 [cheY]/MIT9_P1171 [cheY] acts indirectly on the complex of MIT9_P1161 [fliN] + MIT9_P1160 [fliM] + MIT9_P1220 [fliG].
The complex of MIT9_P1161 [fliN] + MIT9_P1160 [fliM] + MIT9_P1220 [fliG] acts indirectly on the complex of MIT9_P2591 [motA]/MIT9_P1175 [motA] + MIT9_P2590 [motB]/MIT9_P1176 [motB].
MIT9_P2510 [cheR] activates and inhibits MIT9_P2193 [mcp]/MIT9_P1204 [mcp] and MIT9_P1230 [aer] by methylation.
MIT9_P1172 [cheZ] inhibits MIT9_P0654 [cheY]/MIT9_P1171 [cheY] by dephosphorylation.
MIT9_P1161 [fliN] inhibits MIT9_P0654 [cheY]/MIT9_P1171 [cheY] by dephosphorylation.

## Genes
MIT9_P2193: methyl-accepting chemotaxis protein [K03406]
MIT9_P1204: methyl-accepting chemotaxis protein [K03406]
MIT9_P1230: aerotaxis receptor [K03776]
MIT9_P1173: two-component system, chemotaxis family, sensor kinase CheA [K03407; EC 2.7.13.3]
MIT9_P1178: purine-binding chemotaxis protein CheW [K03408]
MIT9_P1179: purine-binding chemotaxis protein CheW [K03408]
MIT9_P0654: two-component system, chemotaxis family, chemotaxis protein CheY [K03413]
MIT9_P1171: two-component system, chemotaxis family, chemotaxis protein CheY [K03413]
MIT9_P1172: chemotaxis protein CheZ [K03414]
MIT9_P1174: two-component system, chemotaxis family, protein-glutamate methylesterase/glutaminase [K03412; EC 3.1.1.61, 3.5.1.44]
MIT9_P2509: two-component system, chemotaxis family, chemotaxis protein CheV [K03415]
MIT9_P2510: chemotaxis protein methyltransferase CheR [K00575; EC 2.1.1.80]
MIT9_P1220: flagellar motor switch protein FliG [K02410]
MIT9_P1160: flagellar motor switch protein FliM [K02416]
MIT9_P1161: flagellar motor switch protein FliN/FliY [K02417]
MIT9_P2591: chemotaxis protein MotA [K02556]
MIT9_P1175: chemotaxis protein MotA [K02556]
MIT9_P2590: chemotaxis protein MotB [K02557]
MIT9_P1176: chemotaxis protein MotB [K02557]

This pathway is Bacterial chemotaxis - Methylomarinovum caldicuralii.
KEGG pathway mcau02030
Class: Cellular Processes > Cell motility

Chemotaxis is the process by which cells sense chemical gradients in their environment and then move towards more favorable conditions. In chemotaxis, events at the receptors control autophosphorylation of the CheA histidine kinase, and the phosphohistidine is the substrate for the response regulator CheY, which catalyzes the transfer of the phosphoryl group to a conserved aspartate. The resulting CheY-P can interact with the switch mechanism in the motor. This interaction causes a change in behavior, such as in direction or speed of rotation of flagella.
